Organism: Clostridium collagenovorans DSM 3089. Proteins placed by automatic annotation (unreviewed entries).

Sub-pathway: 5-aminolevulinate from L-glutamyl-tRNA(Glu)
Step 1 of 2: glutamyl-tRNA reductase (EC 1.2.1.70). Genes: hemA (SAMN02745196_00729, A0A1M5TVF4)
  (S)-4-amino-5-oxopentanoate + tRNA(Glu) + NADP(+) = L-glutamyl-tRNA(Glu) + NADPH + H(+) [RHEA:12344]
Step 2 of 2: glutamate-1-semialdehyde 2,1-aminomutase (EC 5.4.3.8). Genes: hemL (SAMN02745196_00724, A0A1M5TV60)
  (S)-4-amino-5-oxopentanoate = 5-aminolevulinate [RHEA:14265]

Sub-pathway: coproporphyrinogen-III from 5-aminolevulinate
Step 1 of 4: porphobilinogen synthase (EC 4.2.1.24). Genes: SAMN02745196_00725 (A0A1M5TUX7)
  2 5-aminolevulinate = porphobilinogen + 2 H2O + H(+) [RHEA:24064]

Pathway: protoporphyrin-IX biosynthesis (porphyrin-containing compound metabolism) in Clostridium collagenovorans DSM 3089.
